A KEGG organism pathway
Organism: Allofrancisella inopinata (Prokaryotes > Bacteria > other Gammaproteobacteria > Allofrancisella)
Derived from the reference map by orthology, which does not show that the pathway is active here.

[Genes]
- dnaQ (E4K63_03625): DNA polymerase III subunit epsilon [K02342; EC 2.7.7.7]
- dnaE (E4K63_03225): DNA polymerase III subunit alpha [K02337; EC 2.7.7.7]
- dnaX (E4K63_00525): DNA polymerase III subunit gamma/tau [K02343; EC 2.7.7.7]
- E4K63_02490: DNA polymerase III subunit delta' [K02341; EC 2.7.7.7]
- holA (E4K63_00945): DNA polymerase III subunit delta [K02340; EC 2.7.7.7]
- E4K63_07695: DNA polymerase III subunit chi [K02339; EC 2.7.7.7]
- E4K63_00010: DNA polymerase III subunit beta [K02338; EC 2.7.7.7]
- dnaB (E4K63_04910): replicative DNA helicase [K02314; EC 5.6.2.3]
- E4K63_03665: DNA primase [K02316; EC 2.7.7.101]
- ssb (E4K63_07465): single-stranded DNA-binding protein [K03111]
- rnhA (E4K63_02975): ribonuclease HI [K03469; EC 3.1.26.4]
- rnhB (E4K63_01820): ribonuclease HII [K03470; EC 3.1.26.4]
- polA (E4K63_01160): DNA polymerase I [K02335; EC 2.7.7.7]
- ligA (E4K63_05840): NAD-dependent DNA ligase LigA [K01972; EC 6.5.1.2]

Name of this pathway: DNA replication - Allofrancisella inopinata
KEGG pathway aii03030
Class: Genetic Information Processing > Replication and repair
